MapMan bin: Coenzyme metabolism > phylloquinone biosynthesis > 2-phytyl-1,4-naphthoquinone methyltransferase (MenG)
Species: Micromonas commoda
Database: MapMan bin assignment (PLAZA 5.0)
Identifier: 7.14.8
Parent bin: Coenzyme metabolism > phylloquinone biosynthesis

Genes assigned to this bin (1):
- MCO11G191
